External stimuli response > carbon dioxide
Populus trichocarpa, MapMan bin assignment (PLAZA 5.0)

Identifier: 26.2
Parent bin: External stimuli response
Child terms with annotated genes: External stimuli response > carbon dioxide > sensing and signalling (9)

External stimuli response > carbon dioxide > sensing and signalling (9):
LOC18094421, LOC18097321, LOC18097834, LOC7457725, LOC7479234, LOC7482348, LOC7483489, LOC7485417, LOC7490003
